Target: A6IYF4
Organism: Rattus norvegicus (translated from human by orthology)
Evidence: text mining, prediction, high-throughput screens or automatic expansion of pathway diagrams; not curated as such by hand
Identifier: A6IYF4

Text-mined or predicted regulation:
- E2f4 regulates transcription of A6IYF4 [HTRIdb, PAZAR, DoRothEA confidence D; PMID 17531812]
- Transcription factors without a cited paper, each regulates transcription of A6IYF4: A0A8I5ZMQ8 [ENCODE-proximal, PAZAR, DoRothEA confidence D]; Ets1, Fos, Gata2, Gata3, Hnf4a [PAZAR, DoRothEA confidence D]